A KEGG organism pathway
Organism: Rahnella victoriana (Prokaryotes > Bacteria > Enterobacteria > Rahnella)
Derived from the reference map by orthology, which does not show that the pathway is active here.

## Reaction sequence 1
1) L-Glutamate => gamma-L-Glutamyl-L-cysteine. ATP + L-Glutamate + L-Cysteine <=> ADP + Orthophosphate + gamma-L-Glutamyl-L-cysteine (R00894, EC 6.3.2.2). Catalysed by glutamate---cysteine ligase: gshA (J9880_11035).
2) gamma-L-Glutamyl-L-cysteine => Glutathione. ATP + gamma-L-Glutamyl-L-cysteine + Glycine <=> ADP + Orthophosphate + Glutathione (R00497, EC 6.3.2.3). Catalysed by glutathione synthase: gshB (J9880_03360).

## Further reactions
5-Oxoproline => L-Glutamate. ATP + 5-Oxoproline + 2 H2O <=> ADP + Orthophosphate + L-Glutamate (R00251, EC 3.5.2.9). Catalysed by 5-oxoprolinase (ATP-hydrolysing) subunit A: pxpA (J9880_01465); 5-oxoprolinase (ATP-hydrolysing) subunit B: pxpB (J9880_01475); 5-oxoprolinase (ATP-hydrolysing) subunit C: J9880_01470.
NADPH + Glutathione disulfide => NADP+ + Glutathione. 2 Glutathione + NADP+ <=> Glutathione disulfide + NADPH + H+ (R00115, EC 1.8.1.7). Catalysed by glutathione reductase (NADPH): gorA (J9880_08615).
Glutathione => Glutathione disulfide. Hydrogen peroxide + 2 Glutathione <=> Glutathione disulfide + 2 H2O (R00274, EC 1.11.1.9). Catalysed by glutathione peroxidase: J9880_20995.
Glutathione => Cys-Gly + L-Glutamate. Glutathione + H2O <=> Cys-Gly + L-Glutamate (R00494, EC 3.4.19.13). Catalysed by gamma-glutamyltranspeptidase / glutathione hydrolase: ggt (J9880_02680), J9880_17700.
Cys-Gly => Glycine + L-Cysteine. Cys-Gly + H2O <=> L-Cysteine + Glycine (R00899, EC 3.4.11.1, 3.4.11.2, 3.4.11.23, 3.4.13.-). Catalysed by leucyl aminopeptidase: pepA (J9880_04920); aminopeptidase N: pepN (J9880_15390); dipeptidase D: pepD (J9880_12465); PepB aminopeptidase: pepB (J9880_13015).
Glutathione + L-Amino acid => (5-L-Glutamyl)-L-amino acid + Cys-Gly. Glutathione + L-Amino acid <=> Cys-Gly + (5-L-Glutamyl)-L-amino acid (R01262, EC 2.3.2.2). Catalysed by gamma-glutamyltranspeptidase / glutathione hydrolase: ggt, J9880_17700.
RX + Glutathione => R-S-Glutathione. RX + Glutathione <=> Halide + R-S-Glutathione (R03522, EC 2.5.1.18). Catalysed by glutathione S-transferase: J9880_05660, J9880_05700, J9880_05805, yfcF (J9880_08090), J9880_15840, gstA (J9880_20700).
R-S-Glutathione => R-S-Cysteinylglycine + L-Glutamate. R-S-Glutathione + H2O <=> R-S-Cysteinylglycine + L-Glutamate (R03916, EC 2.3.2.2). Catalysed by gamma-glutamyltranspeptidase / glutathione hydrolase: ggt, J9880_17700.
R-S-Cysteinylglycine => S-Substituted L-cysteine + Glycine. R-S-Cysteinylglycine + H2O <=> S-Substituted L-cysteine + Glycine (R04951, EC 3.4.11.1, 3.4.11.2, 3.4.11.23, 3.4.13.-). Catalysed by leucyl aminopeptidase: pepA; aminopeptidase N: pepN; dipeptidase D: pepD; PepB aminopeptidase: pepB.
Glutathione <=> Cys-Gly + 5-Oxoproline (R11861, EC 4.3.2.7). Catalysed by glutathione-specific gamma-glutamylcyclotransferase: J9880_17525.
Glutathione => Glutathione disulfide. 2 Glutathione + ROOH <=> Glutathione disulfide + H2O + ROH (R12578, EC 1.11.1.27). Catalysed by glutathione-dependent peroxiredoxin: J9880_07025.
NADP+ => NADPH. Isocitrate + NADP+ <=> 2-Oxoglutarate + CO2 + NADPH + H+ (R00267, EC 1.1.1.42). Catalysed by isocitrate dehydrogenase: icd (J9880_00420).
NADP+ => NADPH. 6-Phospho-D-gluconate + NADP+ <=> D-Ribulose 5-phosphate + CO2 + NADPH + H+ (R01528, EC 1.1.1.44). Catalysed by 6-phosphogluconate dehydrogenase: gndA (J9880_16695).
NADP+ => NADPH. beta-D-Glucose 6-phosphate + NADP+ <=> D-Glucono-1,5-lactone 6-phosphate + NADPH + H+ (R02736, EC 1.1.1.363, 1.1.1.49). Catalysed by glucose-6-phosphate 1-dehydrogenase: zwf (J9880_19410).
L-Ornithine => Putrescine. L-Ornithine <=> Putrescine + CO2 (R00670, EC 4.1.1.17). Catalysed by ornithine decarboxylase: speF (J9880_03460).
Putrescine => Spermidine. S-Adenosylmethioninamine + Putrescine <=> 5'-Methylthioadenosine + Spermidine (R01920, EC 2.5.1.16). Catalysed by spermidine synthase: speE (J9880_03985).
Cadaverine => Aminopropylcadaverine. S-Adenosylmethioninamine + Cadaverine <=> 5'-Methylthioadenosine + Aminopropylcadaverine (R08359, EC 2.5.1.16). Catalysed by spermidine synthase: speE.

The pathway described above: Glutathione metabolism - Rahnella victoriana
KEGG pathway rvc00480
Class: Metabolism > Metabolism of other amino acids

## Modules complete in this genome
Glutathione biosynthesis, glutamate => glutathione (M00118)
